# Polyketide sugar unit biosynthesis - Desulfovibrio sp. G11
KEGG pathway def00523
Organism: Desulfovibrio sp. G11 (Prokaryotes > Bacteria > Thermodesulfobacteriota > Desulfovibrio)
Genes are placed on KEGG's reference pathway by orthology. The organism may not use every step.
Class: Metabolism > Metabolism of terpenoids and polyketides

dTDP-L-Rha biosynthesis, Glc-1P => dTDP-L-Rha (module M00793, complete in this genome):
1) D-Glucose 1-phosphate => dTDP-glucose. dTTP + D-Glucose 1-phosphate <=> Diphosphate + dTDP-glucose (R02328, EC 2.7.7.24). Catalysed by glucose-1-phosphate thymidylyltransferase: rfbA (CNY67_11635).
2) dTDP-glucose => dTDP-4-oxo-6-deoxy-D-glucose. dTDP-glucose <=> dTDP-4-oxo-6-deoxy-D-glucose + H2O (R06513, EC 4.2.1.46). Catalysed by dTDP-glucose 4,6-dehydratase: rfbB (CNY67_11640).
3) dTDP-4-oxo-6-deoxy-D-glucose <=> dTDP-4-dehydro-beta-L-rhamnose (R06514, EC 5.1.3.13). Catalysed by dTDP-4-dehydrorhamnose 3,5-epimerase: CNY67_09805, rfbC (CNY67_11630).
4) dTDP-4-dehydro-beta-L-rhamnose => dTDP-L-rhamnose. dTDP-L-rhamnose + NADP+ <=> dTDP-4-dehydro-beta-L-rhamnose + NADPH + H+ (R02777, EC 1.1.1.133). Catalysed by dTDP-4-dehydrorhamnose reductase: rfbD (CNY67_07090).

Modules complete in this genome:
  dTDP-L-Rha biosynthesis, Glc-1P => dTDP-L-Rha (M00793)
